Organism: Lolium perenne
Source: MapMan bin assignment (PLAZA 5.0)

Genes assigned to this bin (1):
- V3.Lp_chr6_0G11016

MapMan bin: Phytohormone action > signalling peptides > NCRP (non-cysteine-rich-peptide) category > GLV/RGF/CLEL-peptide activity > RGF-precursor polypeptide
Identifier: 11.10.1.8.1
Parent bin: Phytohormone action > signalling peptides > NCRP (non-cysteine-rich-peptide) category > GLV/RGF/CLEL-peptide activity
